Molybdopterin biosynthesis in Serpentinimonas raichei A1

Genome GCF_000828895.1 (Betaproteobacteria); 11 of 12 orthologous groups present.

- ModA, ABC-type molybdate transport system, periplasmic component (COG0725): SRAA_RS06630 (WP_045531594.1, 265 aa), SRAA_RS06765 (WP_231849260.1, 229 aa)
- ModB, ABC-type molybdate transport system, permease component (COG4149): SRAA_RS06635 (WP_045531596.1, 228 aa)
- MoaA, GTP 3',8-cyclase MoaA (COG2896; EC 4.1.99.22): SRAA_RS07965 (WP_045531955.1, 385 aa)
- MoaC, Molybdenum cofactor biosynthesis enzyme MoaC (COG0315; EC 4.6.1.17): SRAA_RS00380 (WP_045530229.1, 162 aa)
- MoaE, Molybdopterin synthase catalytic subunit MoaE (COG0314; EC 2.8.1.12): SRAA_RS06595 (WP_045533444.1, 157 aa)
- MoaD, Molybdopterin synthase sulfur carrier subunit MoaD (COG1977; EC 2.8.1.12): SRAA_RS06600 (WP_045531587.1, 84 aa)
- MobA, Molybdopterin-guanine dinucleotide biosynthesis protein A (COG0746; EC 2.7.7.77): SRAA_RS00370 (WP_045530227.1, 215 aa)
- MobB, Molybdopterin-guanine dinucleotide biosynthesis adapter protein (COG1763): SRAA_RS11120 (WP_045532763.1, 361 aa)
- ThiF, Molybdopterin biosynthesis adenylyltransferase (COG0476; EC 2.7.7.80): SRAA_RS04180 (WP_045531154.1, 262 aa)
- MoeA, Molybdopterin Mo-transferase (COG0303; EC 2.10.1.1): SRAA_RS03815 (WP_045531099.1, 437 aa)
- MoaB, Molybdopterin adenylyltransferase MoaB/MogA (COG0521; EC 2.7.7.75): SRAA_RS02230 (WP_045530710.1, 201 aa)
Not found in this genome: ModC (COG4148)
